One subsystem of EMBL GEMs Tetragenococcus muriaticus DSM 15685, a genome-scale metabolic model of Tetragenococcus muriaticus DSM 15685: 12 reactions and 13 genes.
The model file names no subsystems; reactions are grouped by the subsystem or pathway that their identifiers have in BiGG, VMH, KEGG or MetaCyc, so a group may be only a fragment of its pathway.

- Sedoheptulose 1,7-bisphosphate <-> Dihydroxyacetone phosphate + D-Erythrose 4-phosphate in the cytosol. Sedoheptulose 1,7-bisphosphate D-glyceraldehyde-3-phosphate-lyase (EC 4.1.2.13), encoded by WP_038027608.1.
- Glyceraldehyde 3-phosphate + Sedoheptulose 7-phosphate <-> D-Erythrose 4-phosphate + D-Fructose 6-phosphate in the cytosol. Transaldolase (EC 2.2.1.2), encoded by WP_028790845.1.
- D-Erythrose 4-phosphate + D-Xylulose 5-phosphate <-> D-Fructose 6-phosphate + Glyceraldehyde 3-phosphate in the cytosol. Transketolase (EC 2.2.1.1), encoded by WP_028790345.1.
- Alpha-D-Ribose 5-phosphate + D-Xylulose 5-phosphate <-> Glyceraldehyde 3-phosphate + Sedoheptulose 7-phosphate in the cytosol. Transketolase (EC 2.2.1.1), encoded by WP_028790345.1.
- D-Glucose 6-phosphate + NADP+ <-> 6-phospho-D-glucono-1,5-lactone + H+ + NADPH in the cytosol. Glucose 6-phosphate dehydrogenase (EC 1.1.1.49), encoded by WP_028789960.1.
- 6-phospho-D-glucono-1,5-lactone + H2O -> 6-Phospho-D-gluconate + H+ in the cytosol. 6-phosphogluconolactonase (EC 3.1.1.31), encoded by WP_028790583.1.
- 6-Phospho-D-gluconate -> 2-Dehydro-3-deoxy-D-gluconate 6-phosphate + H2O in the cytosol. 6-phosphogluconate dehydratase (EC 4.2.1.12), no gene assigned.
- 2-Dehydro-3-deoxy-D-gluconate 6-phosphate -> Glyceraldehyde 3-phosphate + Pyruvate in the cytosol. 2-dehydro-3-deoxy-phosphogluconate aldolase (EC 4.1.2.55), encoded by WP_081675713.1.
- 6-Phospho-D-gluconate + NADP+ -> CO2 + NADPH + D-Ribulose 5-phosphate in the cytosol. Phosphogluconate dehydrogenase (EC 1.1.1.44), encoded by WP_028789738.1 or WP_028790056.1.
- D-Ribulose 5-phosphate <-> D-Xylulose 5-phosphate in the cytosol. Ribulose 5-phosphate 3-epimerase (EC 5.1.3.1), encoded by WP_028789746.1 or WP_028791055.1 or WP_081675767.1.
- Alpha-D-Ribose 5-phosphate <-> D-Ribulose 5-phosphate in the cytosol. Ribose-5-phosphate isomerase (EC 5.3.1.6), encoded by WP_028789808.1.
- D-Glucose 6-phosphate <-> Beta D glucose 6 phosphate in the cytosol. Glucose 6 phosphate isomerase (EC 5.3.1.9), encoded by WP_028790068.1.

Genes: WP_081675713.1, WP_038027608.1, WP_028789960.1, WP_028790068.1, WP_028789738.1, WP_028790056.1, WP_028790583.1, WP_028789746.1, WP_028791055.1, WP_081675767.1, WP_028789808.1, WP_028790845.1, WP_028790345.1

Subsystem: Pentose phosphate pathway